Pathway: DNA replication - Methanosarcina sp. WH1
KEGG pathway mef03030
Organism: Methanosarcina sp. WH1 (Prokaryotes > Archaea > Methanobacteriota > Methanosarcina)
Projected from a reference pathway through KEGG orthologs, so not all of it need apply to this organism.
Class: Genetic Information Processing > Replication and repair

A complex network of interacting proteins and enzymes is required for DNA replication. Generally, DNA replication follows a multistep enzymatic pathway. At the DNA replication fork, a DNA helicase (DnaB or MCM complex) precedes the DNA synthetic machinery and unwinds the duplex parental DNA in cooperation with the SSB or RPA. On the leading strand, replication occurs continuously in a 5 to 3 direction, whereas on the lagging strand, DNA replication occurs discontinuously by synthesis and joining of short Okazaki fragments. In prokaryotes, the leading strand replication apparatus consists of a DNA polymerase (pol III core), a sliding clamp (beta), and a clamp loader (gamma delta complex). The DNA primase (DnaG) is needed to form RNA primers. Normally, during replication of the lagging-strand DNA template, an RNA primer is removed either by an RNase H or by the 5 to 3 exonuclease activity of DNA pol I, and the DNA ligase joins the Okazaki fragments. In eukaryotes, three DNA polymerases (alpha, delta, and epsilon) have been identified. DNA primase forms a permanent complex with DNA polymerase alpha. PCNA and RFC function as a clamp and a clamp loader. FEN 1 and RNase H1 remove the RNA from the Okazaki fragments and DNA ligase I joins the DNA.

Genes:
* MSWH1_0022: DNA primase [K02316; EC 2.7.7.101]
* MSWH1_1803: Ribonuclease HII [K03470; EC 3.1.26.4]
* MSWH1_2541: Archaeal DNA polymerase I [K02319; EC 2.7.7.7]
* MSWH1_3166: Archaeal DNA polymerase II small subunit [K02323; EC 2.7.7.7]
* MSWH1_0082: Archaeal DNA polymerase II large subunit [K02322; EC 2.7.7.7]
* MSWH1_0432: DNA replication helicase protein MCM [K10726; EC 5.6.2.3]
* MSWH1_2795: DNA primase small subunit [K02683; EC 2.7.7.102]
* MSWH1_3112: DNA primase large subunit [K18882]
* MSWH1_0017: Replication factor A (ssDNA-binding protein) [K07466]
* MSWH1_3111: DNA polymerase sliding clamp protein PCNA [K04802]
* MSWH1_3082: Replication factor C small subunit [K04801]
* MSWH1_0420: Replication factor C small subunit [K04801]
* MSWH1_1170: Replication factor C large subunit [K04800]
* MSWH1_0386: Flap structure-specific endonuclease [K04799; EC 3.1.-.-]
* MSWH1_1448: ATP-dependent DNA ligase [K10747; EC 6.5.1.1, 6.5.1.6, 6.5.1.7]
